# C5-Branched dibasic acid metabolism - Sodalis praecaptivus
KEGG pathway sod00660
Organism: Sodalis praecaptivus (Prokaryotes > Bacteria > Enterobacteria > Sodalis)
Genes are placed on KEGG's reference pathway by orthology. The organism may not use every step.
Class: Metabolism > Carbohydrate metabolism

Isoleucine biosynthesis, pyruvate => 2-oxobutanoate (module M00535, partly present):
1) Pyruvate => (R)-2-Methylmalate. Reaction R07399. No gene is listed for this step.
2) (R)-2-Methylmalate <=> 2-Methylmaleate. (R)-2-Methylmalate <=> 2-Methylmaleate + H2O (R03896, EC 4.2.1.35). Catalysed by 3-isopropylmalate/(R)-2-methylmalate dehydratase large subunit: leuC (Sant_3368); 3-isopropylmalate/(R)-2-methylmalate dehydratase small subunit: leuD (Sant_3369).
3) 2-Methylmaleate <=> D-erythro-3-Methylmalate. 2-Methylmaleate + H2O <=> D-erythro-3-Methylmalate (R03898, EC 4.2.1.35). Catalysed by 3-isopropylmalate/(R)-2-methylmalate dehydratase large subunit: leuC; 3-isopropylmalate/(R)-2-methylmalate dehydratase small subunit: leuD.
4) D-erythro-3-Methylmalate <=> 2-Oxobutanoate. 2-Oxobutanoate + CO2 + NADH + H+ <=> D-erythro-3-Methylmalate + NAD+ (R00994, EC 1.1.1.85). Catalysed by 3-isopropylmalate dehydrogenase: leuB (Sant_3367).

Further reactions:
* Pyruvate => Parapyruvate. Parapyruvate <=> 2 Pyruvate (R00008, EC 4.1.3.17). Catalysed by 4-hydroxy-4-methyl-2-oxoglutarate aldolase: Sant_P0185.
* Pyruvate => (S)-2-Acetolactate. (S)-2-Acetolactate + CO2 <=> 2 Pyruvate (R00226, EC 2.2.1.6). Catalysed by acetolactate synthase I/II/III large subunit: Sant_2239, ilvG (Sant_0277), ilvI (Sant_3365), Sant_1602; acetolactate synthase I/III small subunit: ilvH (Sant_3364); acetolactate synthase II small subunit: ilvM (Sant_0278).
* Itaconate <=> Itaconyl-CoA. ATP + Itaconate + CoA <=> ADP + Orthophosphate + Itaconyl-CoA (R02404, EC 6.2.1.5). Catalysed by succinyl-CoA synthetase alpha subunit: sucD (Sant_2768); succinyl-CoA synthetase beta subunit: sucC (Sant_2769).
* (3S)-Citramalyl-CoA <=> Pyruvate. (3S)-Citramalyl-CoA <=> Acetyl-CoA + Pyruvate (R00237, EC 4.1.3.25). Catalysed by (S)-citramalyl-CoA lyase: Sant_0823.
* (3S)-Citramalyl-CoA <=> Itaconyl-CoA. (3S)-Citramalyl-CoA <=> Itaconyl-CoA + H2O (R02491, EC 4.2.1.56). Catalysed by itaconyl-CoA hydratase: Sant_0822.
